D-gluconate degradation in Heliornis fulica

Class: Carbohydrate acid metabolism. Proteins placed by automatic annotation (unreviewed entries).

Member: gluconokinase (EC 2.7.1.12). Genes: Idnk (HELFUL_R07081, A0A7L2AL86)
  D-gluconate + ATP = 6-phospho-D-gluconate + ADP + H(+) [RHEA:19433]
